L-threonine biosynthesis in Aliiroseovarius crassostreae

Class: Amino-acid biosynthesis. Proteins placed by automatic annotation (unreviewed entries).

Sub-pathway: L-threonine from L-aspartate
Step 1 of 5: aspartate kinase (EC 2.7.2.4). Genes: AKJ29_11910 (A0A0P7IHF4)
  L-aspartate + ATP = 4-phospho-L-aspartate + ADP [RHEA:23776]
Step 2 of 5: aspartate-semialdehyde dehydrogenase (EC 1.2.1.11). Genes: asd (AKJ29_07060, A0A0P7KLS4)
  L-aspartate 4-semialdehyde + phosphate + NADP(+) = 4-phospho-L-aspartate + NADPH + H(+) [RHEA:24284]
Step 5 of 5: threonine synthase (EC 4.2.3.1). Genes: AKJ29_11985 (A0A0P7J5P5)
  O-phospho-L-homoserine + H2O = L-threonine + phosphate [RHEA:10840]

Not placed at a step:
Other members. Genes: AKJ29_08025 (A0A0P7JNB8)
